Pathway: Motor proteins - Glycine soja (wild soybean)
KEGG pathway gsj04814
Organism: Glycine soja (wild soybean) (Eukaryotes > Plants > Eudicots > Pea family)
Genes are placed on KEGG's reference pathway by orthology. The organism may not use every step.
Class: Cellular Processes > Cell motility

[Genes]
  114372544: tubulin alpha chain-like [K07374]
  114377205: tubulin alpha-2 chain [K07374]
  114389432: tubulin alpha-3 chain-like isoform X1 [K07374]
  114390221: tubulin alpha-3 chain-like [K07374]
  114393800: tubulin alpha-3 chain-like [K07374]
  114399765: tubulin alpha-6 chain-like [K07374]
  114401372: tubulin alpha-4 chain-like [K07374]
  114409162: tubulin alpha-1 chain [K07374]
  114412515: tubulin alpha-3 chain-like [K07374]
  114412925: tubulin alpha-3 chain [K07374]
  114415200: tubulin alpha-1 chain-like [K07374]
  114416303: tubulin alpha-3 chain-like [K07374]
  114421704: tubulin alpha-3 chain-like [K07374]
  114422676: tubulin alpha-2 chain-like [K07374]
  114367635: tubulin beta chain [K07375]
  114370525: tubulin beta-1 chain [K07375]
  114384980: tubulin beta chain-like [K07375]
  114385797: tubulin beta chain-like [K07375]
  114393747: tubulin beta chain-like [K07375]
  114399079: tubulin beta-4 chain [K07375]
  114402634: tubulin beta-1 chain [K07375]
  114406261: tubulin beta-2 chain-like [K07375]
  114406610: tubulin beta-5 chain-like [K07375]
  114408572: tubulin beta chain-like [K07375]
  114412634: tubulin beta chain-like [K07375]
  114413372: tubulin beta-1 chain-like [K07375]
  114413734: tubulin beta chain-like [K07375]
  114414587: tubulin beta chain [K07375]
  114415368: tubulin beta-2 chain [K07375]
  114421008: tubulin beta-1 chain [K07375]
  114421284: tubulin beta chain-like [K07375]
  114421451: tubulin beta chain-like [K07375]
  114385153: actin-11-like [K10355]
  114386794: actin-101-like [K10355]
  114388241: actin-like [K10355]
  114395252: actin-11 [K10355]
  114369518: myosin-11-like [K10357]
  114370370: myosin-6-like [K10357]
  114370395: myosin-11-like isoform X1 [K10357]
  114376739: myosin-2-like [K10357]
  114378640: myosin-2-like [K10357]
  114380214: myosin-2-like isoform X1 [K10357]
  114381174: myosin-6-like [K10357]
  114381372: myosin-9 [K10357]
  114382771: myosin-17-like [K10357]
  114384910: myosin-15-like isoform X1 [K10357]
  114388009: myosin-12-like isoform X1 [K10357]
  114391739: myosin-15-like [K10357]
  114391829: myosin-17-like [K10357]
  114400797: myosin-6-like isoform X1 [K10357]
  114401666: myosin-1-like [K10357]
  114402513: myosin-11-like [K10357]
  114405340: myosin-11-like [K10357]
  114406982: myosin-6-like isoform X1 [K10357]
  114408863: myosin-15-like isoform X1 [K10357]
  114414856: myosin-15-like isoform X1 [K10357]
  114416937: myosin-2-like isoform X1 [K10357]
  114422043: myosin-12-like [K10357]
  114425367: myosin-7-like [K10357]
  114401597: probable F-actin-capping protein subunit beta [K10365]
  114384805: tropomyosin 2 [K10374]
  114400451: tubulin gamma-1 chain-like [K10389]
  114407787: tubulin gamma-1 chain [K10389]
  114367660: kinesin-like protein KIN-13A [K10393]
  114368865: kinesin-like protein KIN-13B isoform X1 [K10393]
  114376235: kinesin-like protein KIN-13B [K10393]
  114386782: kinesin-like protein KIN-13A [K10393]
  114388017: kinesin-like protein KIN-13B [K10393]
  114391800: kinesin-like protein KIN-13A [K10393]
  114417902: kinesin-like protein KIN-13B [K10393]
  114418565: kinesin-like protein KIN-13B [K10393]
  114420035: kinesin-like protein KIN-13A [K10393]
  114422407: kinesin-like protein KIN-13B [K10393]
  114369227: kinesin-like protein KIN-5B [K10398]
  114369598: kinesin-like protein KIN-10A [K10398]
  114376096: kinesin-like protein KIN-5D [K10398]
  114377300: kinesin-like protein KIN-5D [K10398]
  114380542: kinesin-like protein KIN-5D [K10398]
  114381038: kinesin-like protein KIN-5B [K10398]
  114388188: kinesin-like protein KIN-5D [K10398]
  114398015: kinesin-like protein KIN-5C [K10398]
  114401473: kinesin-like protein KIN-10A [K10398]
  114407221: kinesin-like protein KIN-5C [K10398]
  114388913: kinesin-like protein KIN-12D [K10400]
  114402856: kinesin-like protein KIN-12F isoform X1 [K10400]
  114373574: kinesin-like protein KIN-14C [K10405; EC 5.6.1.4]
  114376726: kinesin-like protein KIN-14N [K10405; EC 5.6.1.4]
  114378017: kinesin-like protein KIN-14N [K10405; EC 5.6.1.4]
  114380535: kinesin-like protein KIN-14N [K10405; EC 5.6.1.4]
  114386427: kinesin-like protein KIN-14C [K10405; EC 5.6.1.4]
  114417031: kinesin-like protein KIN-14N [K10405; EC 5.6.1.4]
  114419453: kinesin-like protein KIN-14C [K10405; EC 5.6.1.4]
  114421339: kinesin-like protein KIN-14C [K10405; EC 5.6.1.4]
  114368904: dynein light chain 2, cytoplasmic-like [K10418]
  114374840: uncharacterized protein LOC114374840 [K10418]
  114375112: dynein light chain 1, cytoplasmic-like [K10418]
  114375361: dynein light chain, cytoplasmic-like [K10418]
  114377925: dynein light chain 2, cytoplasmic [K10418]
  114379594: dynein light chain, cytoplasmic-like [K10418]
  114380568: dynein light chain 2, cytoplasmic-like [K10418]
  114383398: dynein light chain LC6, flagellar outer arm-like [K10418]
  114387224: probable dynein light chain [K10418]
  114388612: dynein light chain 2, cytoplasmic-like isoform X1 [K10418]
  114388613: dynein light chain 2, cytoplasmic-like [K10418]
  114389572: dynein light chain LC6, flagellar outer arm-like [K10418]
  114392991: uncharacterized protein LOC114392991 [K10418]
  114413581: dynein light chain 1, cytoplasmic-like [K10418]
  114413633: dynein light chain LC6, flagellar outer arm-like [K10418]
  114417061: dynein light chain 2, cytoplasmic-like [K10418]
  114418975: dynein light chain 1, cytoplasmic-like [K10418]
  114423057: dynein light chain 1, cytoplasmic-like [K10418]
  114423855: dynein light chain LC6, flagellar outer arm-like [K10418]
  114424702: uncharacterized protein LOC114424702 [K10418]
  114425879: dynein light chain 2, cytoplasmic-like [K10418]
  114368803: kinesin-like protein NACK1 [K11498]
  114375556: kinesin-like protein KIN-7G isoform X1 [K11498]
  114376133: kinesin-like protein KIN-7E isoform X1 [K11498]
  114376193: kinesin-like protein KIN-7D, mitochondrial isoform X1 [K11498]
  114379328: kinesin-like protein KIN-7E isoform X1 [K11498]
  114380070: kinesin-like protein KIN-7D, mitochondrial isoform X1 [K11498]
  114381111: kinesin-like protein KIN-7B [K11498]
  114381153: kinesin-like protein KIN-7C, mitochondrial isoform X1 [K11498]
  114381691: kinesin-like protein KIN-7F [K11498]
  114383479: kinesin-like protein KIN-7N [K11498]
  114389380: kinesin-like protein KIN-7G isoform X1 [K11498]
  114391987: kinesin-like protein KIN-7K, chloroplastic isoform X1 [K11498]
  114392520: kinesin-like protein KIN-7N [K11498]
  114393385: kinesin-like protein KIN-7O isoform X1 [K11498]
  114400095: kinesin-like protein KIN-7K, chloroplastic isoform X1 [K11498]
  114406801: kinesin-like protein KIN-7K, chloroplastic isoform X1 [K11498]
  114408294: kinesin-like protein KIN-7F [K11498]
  114408439: kinesin-like protein KIN-7D, mitochondrial isoform X1 [K11498]
  114414453: kinesin-like protein KIN-7E isoform X1 [K11498]
  114414460: kinesin-like protein KIN-7D, mitochondrial [K11498]
  114418637: kinesin-like protein NACK1 [K11498]
  114419990: kinesin-like protein KIN-7C isoform X1 [K11498]
  114392057: kinesin-like protein KIN-8A [K26157]
